A KEGG organism pathway
Organism: Streptomyces collinus (Prokaryotes > Bacteria > Actinomycetota > Streptomyces)
The steps and any description are KEGG's general ones. This genome's genes are matched to them by orthology.
Only part of this genome's gene assignments is listed here.

Reactions
- UDP-glucose <=> UDP-glucuronate. UDP-glucose + H2O + 2 NAD+ <=> UDP-glucuronate + 2 NADH + 2 H+ (R00286, EC 1.1.1.22). Catalysed by UDPglucose 6-dehydrogenase: B446_15845.
- Xylitol <=> D-Xylulose. Xylitol + NAD+ <=> D-Xylulose + NADH + H+ (R01896, EC 1.1.1.14). Catalysed by L-iditol 2-dehydrogenase: B446_12545.
- D-Xylulose <=> D-Xylulose 5-phosphate. ATP + D-Xylulose <=> ADP + D-Xylulose 5-phosphate (R01639, EC 2.7.1.17). Catalysed by xylulokinase: B446_05965, B446_12695.
- D-Glucose 1-phosphate => UDP-glucose. UTP + D-Glucose 1-phosphate <=> Diphosphate + UDP-glucose (R00289, EC 2.7.7.9). Catalysed by UTP--glucose-1-phosphate uridylyltransferase: B446_06825, B446_16500.
- L-Xylulose <=> L-Xylulose 1-phosphate. ATP + L-Xylulose <=> ADP + L-Xylulose 1-phosphate (R01902, EC 2.7.1.5). Catalysed by rhamnulokinase: B446_32255.
- L-Xylulose <=> L-Lyxose (R01906, EC 5.3.1.-). Catalysed by L-rhamnose isomerase / sugar isomerase: B446_32265.
- D-Xylose <=> D-Xylulose (R01432, EC 5.3.1.5). Catalysed by xylose isomerase: B446_05960.
- Xylitol => D-Xylose. Xylitol + Oxygen <=> D-Xylose + Hydrogen peroxide (R07152, EC 1.1.3.41). Catalysed by alditol oxidase: B446_28865.
- D-Ribulose 5-phosphate <=> D-Xylulose 5-phosphate (R01529, EC 5.1.3.1). Catalysed by ribulose-phosphate 3-epimerase: B446_07600.
- D-Ribitol 5-phosphate <=> D-Ribulose 5-phosphate. D-Ribitol 5-phosphate + NADP+ <=> D-Ribulose 5-phosphate + NADPH + H+ (R01525, EC 1.1.1.405). Catalysed by ribitol-5-phosphate 2-dehydrogenase (NADP+) / D-ribitol-5-phosphate cytidylyltransferase: B446_13640.
- D-Ribulose 1-phosphate <=> Glycerone phosphate + Glycolaldehyde (R12696, EC 4.1.2.17). Catalysed by L-fuculose-phosphate aldolase: B446_09580.
- D-Ribitol 5-phosphate <=> CDP-ribitol. CTP + D-Ribitol 5-phosphate <=> Diphosphate + CDP-ribitol (R02921, EC 2.7.7.40). Catalysed by ribitol-5-phosphate 2-dehydrogenase (NADP+) / D-ribitol-5-phosphate cytidylyltransferase: B446_13640.

Name of this pathway: Pentose and glucuronate interconversions - Streptomyces collinus
KEGG pathway sci00040
Class: Metabolism > Carbohydrate metabolism
